Pathway: Phenylalanine, tyrosine and tryptophan biosynthesis - Pyrococcus abyssi
KEGG pathway pab00400
Organism: Pyrococcus abyssi (Prokaryotes > Archaea > Methanobacteriota > Pyrococcus)
Derived from the reference map by orthology, which does not show that the pathway is active here.
Class: Metabolism > Amino acid metabolism

Shikimate pathway, phosphoenolpyruvate + erythrose-4P => chorismate (module M00022, complete in this genome)
(1) Phosphoenolpyruvate + D-Erythrose 4-phosphate => 2-Dehydro-3-deoxy-D-arabino-heptonate 7-phosphate. Phosphoenolpyruvate + D-Erythrose 4-phosphate + H2O <=> 2-Dehydro-3-deoxy-D-arabino-heptonate 7-phosphate + Orthophosphate (R01826, EC 2.5.1.54). Catalysed by 3-deoxy-7-phosphoheptulonate synthase: aroG (PAB0297).
(2) 2-Dehydro-3-deoxy-D-arabino-heptonate 7-phosphate => 3-Dehydroquinate. 2-Dehydro-3-deoxy-D-arabino-heptonate 7-phosphate <=> 3-Dehydroquinate + Orthophosphate (R03083, EC 4.2.3.4). Catalysed by 3-dehydroquinate synthase: aroB (PAB0298).
(3) 3-Dehydroquinate <=> 3-Dehydroshikimate. 3-Dehydroquinate <=> 3-Dehydroshikimate + H2O (R03084, EC 4.2.1.10). Catalysed by 3-dehydroquinate dehydratase I: aroD (PAB0299).
(4) 3-Dehydroshikimate <=> Shikimate. Shikimate + NADP+ <=> 3-Dehydroshikimate + NADPH + H+ (R02413, EC 1.1.1.25). Catalysed by shikimate dehydrogenase: aroE (PAB0300).
(5) Shikimate => Shikimate 3-phosphate. ATP + Shikimate <=> ADP + Shikimate 3-phosphate (R02412, EC 2.7.1.71). Catalysed by shikimate kinase: thrB-2 (PAB0301).
(6) Shikimate 3-phosphate <=> 5-O-(1-Carboxyvinyl)-3-phosphoshikimate. Phosphoenolpyruvate + Shikimate 3-phosphate <=> Orthophosphate + 5-O-(1-Carboxyvinyl)-3-phosphoshikimate (R03460, EC 2.5.1.19). Catalysed by 3-phosphoshikimate 1-carboxyvinyltransferase: aroA (PAB0306).
(7) 5-O-(1-Carboxyvinyl)-3-phosphoshikimate => Chorismate. 5-O-(1-Carboxyvinyl)-3-phosphoshikimate <=> Chorismate + Orthophosphate (R01714, EC 4.2.3.5). Catalysed by chorismate synthase: aroC (PAB0307).

Tryptophan biosynthesis, chorismate => tryptophan (module M00023, complete in this genome)
(1) Chorismate => Anthranilate. Chorismate + Ammonia <=> Anthranilate + Pyruvate + H2O (R00985, EC 4.1.3.27). Catalysed by anthranilate synthase component I: PAB2045; anthranilate synthase component II: PAB2046. Alternatively: Chorismate + L-Glutamine <=> Anthranilate + Pyruvate + L-Glutamate (R00986, EC 4.1.3.27). Catalysed by anthranilate synthase component I: PAB2045; anthranilate synthase component II: PAB2046.
(2) Anthranilate <=> N-(5-Phospho-D-ribosyl)anthranilate. N-(5-Phospho-D-ribosyl)anthranilate + Diphosphate <=> Anthranilate + 5-Phospho-alpha-D-ribose 1-diphosphate (R01073, EC 2.4.2.18). Catalysed by anthranilate phosphoribosyltransferase: PAB2044.
(3) N-(5-Phospho-D-ribosyl)anthranilate <=> 1-(2-Carboxyphenylamino)-1-deoxy-D-ribulose 5-phosphate (R03509, EC 5.3.1.24). Catalysed by phosphoribosylanthranilate isomerase: PAB2047.
(4) 1-(2-Carboxyphenylamino)-1-deoxy-D-ribulose 5-phosphate <=> Indoleglycerol phosphate. 1-(2-Carboxyphenylamino)-1-deoxy-D-ribulose 5-phosphate <=> Indoleglycerol phosphate + CO2 + H2O (R03508, EC 4.1.1.48). Catalysed by indole-3-glycerol phosphate synthase: PAB2043.
(5) Indoleglycerol phosphate <=> L-Tryptophan. L-Serine + Indoleglycerol phosphate <=> L-Tryptophan + D-Glyceraldehyde 3-phosphate + H2O (R02722, EC 4.2.1.20). Catalysed by tryptophan synthase alpha chain: PAB2049; tryptophan synthase beta chain: PAB2048; tryptophan synthase beta chain: PAB1970.

Further reactions
Phenylpyruvate <=> L-Phenylalanine. L-Phenylalanine + 2-Oxoglutarate <=> Phenylpyruvate + L-Glutamate (R00694, EC 2.6.1.1, 2.6.1.9). Catalysed by aspartate aminotransferase: PAB1523; histidinol-phosphate aminotransferase: hisC (PAB0026).
3-(4-Hydroxyphenyl)pyruvate <=> L-Tyrosine. L-Tyrosine + 2-Oxoglutarate <=> 3-(4-Hydroxyphenyl)pyruvate + L-Glutamate (R00734, EC 2.6.1.1, 2.6.1.9). Catalysed by aspartate aminotransferase: PAB1523; histidinol-phosphate aminotransferase: hisC.
Indoleglycerol phosphate <=> Indole. Indoleglycerol phosphate <=> Indole + D-Glyceraldehyde 3-phosphate (R02340, EC 4.2.1.20). Catalysed by tryptophan synthase alpha chain: PAB2049; tryptophan synthase beta chain: PAB2048; tryptophan synthase beta chain: PAB1970.
Indole => L-Tryptophan. L-Serine + Indole <=> L-Tryptophan + H2O (R00674, EC 4.2.1.20). Catalysed by tryptophan synthase alpha chain: PAB2049; tryptophan synthase beta chain: PAB2048; tryptophan synthase beta chain: PAB1970.

Modules complete in this genome
Shikimate pathway, phosphoenolpyruvate + erythrose-4P => chorismate (M00022)
Tryptophan biosynthesis, chorismate => tryptophan (M00023)
